16S rRNA modification in Akkermansiaceae bacterium AJA081-3

Genome GCA_017798145.1 (Verrucomicrobiota); 9 of 16 orthologous groups present.

- RsmA, 16S rRNA A1518 and A1519 N6-dimethyltransferase RsmA/KsgA/DIM1 (COG0030; EC 2.1.1.182): HZ994_18580 (QTN34240.1, 446 aa)
  adenosine(1518)/adenosine(1519) in 16S rRNA + 4 S-adenosyl-L-methionine = N(6)-dimethyladenosine(1518)/N(6)-dimethyladenosine(1519) in 16S rRNA + 4 S-adenosyl-L-homocysteine + 4 H(+)
- RsmB, 16S rRNA C967 or C1407 C5-methylase, RsmB/RsmF family (COG0144; EC 2.1.1.176): HZ994_00885 (QTN30940.1, 411 aa), HZ994_14210 (QTN33420.1, 394 aa)
  cytidine(967) in 16S rRNA + S-adenosyl-L-methionine = 5-methylcytidine(967) in 16S rRNA + S-adenosyl-L-homocysteine + H(+)
- RsmC, 16S rRNA G1207 or 23S rRNA G1835 methylase RsmC/RlmG (COG2813; EC 2.1.1.172;EC 2.1.1.174): HZ994_13515 (QTN33287.1, 324 aa)
  guanosine(1207) in 16S rRNA + S-adenosyl-L-methionine = N(2)-methylguanosine(1207) in 16S rRNA + S-adenosyl-L-homocysteine + H(+); guanosine(1835) in 23S rRNA + S-adenosyl-L-methionine = N(2)-methylguanosine(1835) in 23S rRNA + S-adenosyl-L-homocysteine + H(+)
- RsmD, 16S rRNA G966 N2-methylase RsmD (COG0742; EC 2.1.1.171): HZ994_01310 (QTN31018.1, 184 aa)
  guanosine(966) in 16S rRNA + S-adenosyl-L-methionine = N(2)-methylguanosine(966) in 16S rRNA + S-adenosyl-L-homocysteine + H(+)
- RsmE, 16S rRNA U1498 N3-methylase RsmE (COG1385; EC 2.1.1.193): HZ994_17190 (QTN33978.1, 237 aa)
  uridine(1498) in 16S rRNA + S-adenosyl-L-methionine = N(3)-methyluridine(1498) in 16S rRNA + S-adenosyl-L-homocysteine + H(+)
- RmsH, 16S rRNA C1402 N4-methylase RsmH (COG0275; EC 2.1.1.199): HZ994_05935 (QTN31888.1, 367 aa)
  cytidine(1402) in 16S rRNA + S-adenosyl-L-methionine = N(4)-methylcytidine(1402) in 16S rRNA + S-adenosyl-L-homocysteine + H(+)
- RsmI, 16S rRNA C1402 (ribose-2'-O) methylase RsmI (COG0313; EC 2.1.1.198): HZ994_00900 (QTN30943.1, 230 aa)
  cytidine(1402) in 16S rRNA + S-adenosyl-L-methionine = 2'-O-methylcytidine(1402) in 16S rRNA + S-adenosyl-L-homocysteine + H(+)
- RsuA, 16S rRNA U516 or 23S rRNA U2605 pseudouridylate synthase RsuA (COG1187; EC 5.4.99.19): HZ994_04260 (QTN31570.1, 221 aa), HZ994_11075 (QTN32848.1, 234 aa), HZ994_11130 (QTN32857.1, 233 aa), HZ994_12715 (QTN33137.1, 188 aa)
  uridine(516) in 16S rRNA = pseudouridine(516) in 16S rRNA
- YbeY, 16S rRNA maturation RNase YbeY (COG0319): HZ994_02830 (QTN31305.1, 154 aa)
Not found in this genome: RsmG (COG0357), RimM (COG0806), IMP4 (COG2136), Nop10 (COG2260), Tsr3 (COG2042), GAR1 (COG3277), RlmE (COG0293)
